Organism: Cucumis sativus
Source: MapMan bin assignment (MapMan store resource 536)

Iron chelator transporter (9):
csav3_1g007530, csav3_1g030110, csav3_2g033690, csav3_2g033710, csav3_3g019630, csav3_3g026880, csav3_3g031450, csav3_5g001690, csav3_5g001700

Oligopeptide transporter (11):
csav3_1g015650 csav3_2g031350 csav3_2g031360 csav3_3g004140 csav3_3g048180 csav3_3g048190 csav3_3g048200 csav3_4g014690 csav3_5g001750 csav3_6g047230 csav3_7g023910

MapMan bin: Solute transport > carrier-mediated transport > OPT family
Identifier: 24.2.10
Parent bin: Solute transport > carrier-mediated transport
Child terms with annotated genes: Solute transport > carrier-mediated transport > OPT family > iron chelator transporter (YSL) (9); Solute transport > carrier-mediated transport > OPT family > oligopeptide transporter (OPT) (11)
